N(7)-methylguanine-tRNA biosynthesis in Glutamicibacter uratoxydans

Class: tRNA modification. Proteins placed by automatic annotation (unreviewed entries).

Member: tRNA (guanine(46)-N(7))-methyltransferase (EC 2.1.1.33). Genes: trmB (AUR04nite_08050, A0A4Y4DL00)
  guanosine(46) in tRNA + S-adenosyl-L-methionine = N(7)-methylguanosine(46) in tRNA + S-adenosyl-L-homocysteine [RHEA:42708]
